Organism: Chenopodium quinoa
Source: MapMan bin assignment (MapMan store resource 546)

ALA-ALIS flippase complex (22):
aur62001515-ra, aur62002959-ra, aur62004759-ra, aur62006428-ra, aur62007764-ra, aur62009854-ra, aur62014302-ra, aur62019717-ra, aur62019718-ra, aur62026302-ra, aur62026497-ra, aur62029779-ra, aur62032107-ra, aur62032108-ra, aur62032168-ra, aur62034096-ra, aur62035487-ra, aur62036927-ra, aur62037494-ra, aur62037651-ra, aur62041052-ra, aur62042419-ra

Scramblase (2):
aur62028151-ra aur62005914-ra

MapMan bin: Lipid metabolism > lipid trafficking > endoplasmic reticulum-plastid lipid transfer > phospholipid transverse translocation
Identifier: 5.7.3.1
Parent bin: Lipid metabolism > lipid trafficking > endoplasmic reticulum-plastid lipid transfer
Child terms with annotated genes: Lipid metabolism > lipid trafficking > endoplasmic reticulum-plastid lipid transfer > phospholipid transverse translocation > ALA-ALIS flippase complex (22); Lipid metabolism > lipid trafficking > endoplasmic reticulum-plastid lipid transfer > phospholipid transverse translocation > phospholipid scramblase (2)
